A KEGG organism pathway
Organism: Candidatus Methylomirabilis oxygeniifera (Prokaryotes > Bacteria > Bacteria incertae sedis > Methylomirabilis)
Derived from the reference map by orthology, which does not show that the pathway is active here.

## Reactions
* 3-Oxo-OPC8-CoA => OPC6-CoA. OPC6-CoA + Acetyl-CoA <=> CoA + 3-Oxo-OPC8-CoA (R07891, EC 2.3.1.16). Catalysed by acetyl-CoA acyltransferase: pimB (DAMO_1228).
* 3-Oxo-OPC6-CoA => OPC4-CoA. OPC4-CoA + Acetyl-CoA <=> CoA + 3-Oxo-OPC6-CoA (R07895, EC 2.3.1.16). Catalysed by acetyl-CoA acyltransferase: pimB.
* 3-Oxo-OPC4-CoA => (+)-7-Isojasmonic acid CoA. (+)-7-Isojasmonic acid CoA + Acetyl-CoA <=> CoA + 3-Oxo-OPC4-CoA (R07899, EC 2.3.1.16). Catalysed by acetyl-CoA acyltransferase: pimB.

## Compounds on the reference map, across all species
Phosphatidylcholine; (9S,13S,15Z)-12-Oxophyto-10,15-dienoate; (9Z,15Z)-(13S)-12,13-Epoxyoctadeca-9,11,15-trienoic acid; (9S,13S,15Z)-12-Oxo-10,11-dihydrophyto-15-enoate; 13(S)-HPOT; (9Z,12Z,15Z)-Octadecatrienoic acid; (-)-Jasmonic acid; 3-Hexenol; Methyl jasmonate; Stearidonic acid; Traumatic acid; Traumatin; 3-Hexenal; 12-Oxo-9(Z)-dodecenoic acid; 13(S)-HOT; (+)-7-Isojasmonic acid; (+)-7-Isomethyljasmonate; Etherolenic acid; Colnelenic acid; 9(S)-HPOT; 9-Oxononanoic acid; 3,6-Nonadienal; 9,10-EOT; 10-OPDA; 9(S)-HOT; OPC8-CoA; trans-2-Enoyl-OPC8-CoA; 3-Oxo-OPC8-CoA; OPC6-CoA; trans-2-Enoyl-OPC6-CoA; 3-Oxo-OPC6-CoA; OPC4-CoA; trans-2-Enoyl-OPC4-CoA; 3-Oxo-OPC4-CoA; (+)-7-Isojasmonic acid CoA; 2(R)-HPOT; 2(R)-HOT; Heptadecatrienal; Norlinolenic acid; Volicitin; 17-Hydroxylinolenic acid; (3Z)-Hex-3-en-1-yl acetate; 9-Hydroxy-12-oxo-10(E),15(Z)-octadecadienoic acid; 9-Hydroxy-12-oxo-15(Z)-octadecenoic acid

Name of this pathway: alpha-Linolenic acid metabolism - Candidatus Methylomirabilis oxygeniifera
KEGG pathway mox00592
Class: Metabolism > Lipid metabolism
